Pathway: Taurine and hypotaurine metabolism - Bifidobacterium fermentum
KEGG pathway bfk00430
Organism: Bifidobacterium fermentum (Prokaryotes > Bacteria > Actinomycetota > Bifidobacterium)
Genes are placed on KEGG's reference pathway by orthology. The organism may not use every step.
Class: Metabolism > Metabolism of other amino acids

## Phosphate acetyltransferase-acetate kinase pathway, acetyl-CoA => acetate (module M00579, complete in this genome)
1) Acetyl-CoA <=> Acetyl phosphate. Acetyl-CoA + Orthophosphate <=> CoA + Acetyl phosphate (R00230, EC 2.3.1.8). Catalysed by phosphate acetyltransferase: pta (QN062_02470).
2) Acetyl phosphate <=> Acetate. ATP + Acetate <=> ADP + Acetyl phosphate (R00315, EC 2.7.2.1). Catalysed by acetate kinase: QN062_02475.

## Modules complete in this genome
* Phosphate acetyltransferase-acetate kinase pathway, acetyl-CoA => acetate (M00579)
